5-phospho-alpha-D-ribose 1-diphosphate biosynthesis in Desulfotomaculum nigrificans CO-1-SRB

Class: Metabolic intermediate biosynthesis. Proteins placed by automatic annotation (unreviewed entries).

Sub-pathway: 5-phospho-alpha-D-ribose 1-diphosphate from D-ribose 5-phosphate (route I)
Step 1 of 1: ribose-phosphate diphosphokinase (EC 2.7.6.1). Genes: prs (Desca_0087, F6B4G9)
  D-ribose 5-phosphate + ATP = 5-phospho-alpha-D-ribose 1-diphosphate + AMP + H(+) [RHEA:15609]

Not placed at a step:
Member: phosphopentomutase (EC 5.4.2.7). Genes: deoB (Desca_2070, F6B9L3)
  2-deoxy-alpha-D-ribose 1-phosphate = 2-deoxy-D-ribose 5-phosphate [RHEA:27658]
  alpha-D-ribose 1-phosphate = D-ribose 5-phosphate [RHEA:18793]
